GDP-alpha-D-mannose biosynthesis in Rickettsiella grylli

Class: Nucleotide-sugar biosynthesis. Proteins placed by automatic annotation (unreviewed entries).

Sub-pathway: GDP-alpha-D-mannose from alpha-D-mannose 1-phosphate (GTP route)
Step 1 of 1: mannose-1-phosphate guanylyltransferase (EC 2.7.7.13). Genes: RICGR_0923 (A8PN75)
  alpha-D-mannose 1-phosphate + GTP + H(+) = GDP-alpha-D-mannose + diphosphate [RHEA:15229]
